Butanoate metabolism - Chthonomonas calidirosea
KEGG pathway ccz00650
Organism: Chthonomonas calidirosea (Prokaryotes > Bacteria > Armatimonadota > Chthonomonas)
Derived from the reference map by orthology, which does not show that the pathway is active here.
Class: Metabolism > Carbohydrate metabolism

## Reactions
* (S)-3-Hydroxy-3-methylglutaryl-CoA => Acetoacetate + Acetyl-CoA. (S)-3-Hydroxy-3-methylglutaryl-CoA <=> Acetyl-CoA + Acetoacetate (R01360, EC 4.1.3.4). Catalysed by hydroxymethylglutaryl-CoA lyase: CCALI_01438.
* 4-Aminobutanoate <=> Succinate semialdehyde. 4-Aminobutanoate + 2-Oxoglutarate <=> Succinate semialdehyde + L-Glutamate (R01648, EC 2.6.1.19). Catalysed by 4-aminobutyrate aminotransferase: CCALI_01387.
* Succinate <=> Fumarate. Quinone + Succinate <=> Hydroquinone + Fumarate (R02164, EC 1.3.5.1). Catalysed by succinate dehydrogenase flavoprotein subunit: CCALI_00474; succinate dehydrogenase iron-sulfur subunit: CCALI_00475.
* Pyruvate => (S)-2-Acetolactate. (S)-2-Acetolactate + CO2 <=> 2 Pyruvate (R00226, EC 2.2.1.6). Catalysed by acetolactate synthase I/II/III large subunit: CCALI_02922; acetolactate synthase I/III small subunit: CCALI_02924.
* (S)-3-Hydroxybutanoyl-CoA <=> Acetoacetyl-CoA. (S)-3-Hydroxybutanoyl-CoA + NAD+ <=> Acetoacetyl-CoA + NADH + H+ (R01975, EC 1.1.1.35). Catalysed by 3-hydroxyacyl-CoA dehydrogenase: CCALI_01311.
